Disease: priapism
Species: Mus musculus
Database: Rat Genome Database disease ontology annotations
Description: A peripheral vascular disease characterized by blood trapped in the penis that is unable to drain.
Identifier: DOID:9286
Synonyms: mentulagra; priapisms
Parent terms: is a penile disease; is a peripheral vascular disease
Evidence codes: ISO sequence orthology

Genes annotated directly (3):
- Bcl2 (B cell leukemia/lymphoma 2): ISO PMID:21085184
- F13a1 (coagulation factor XIII, A1 subunit): susceptibility, ISO PMID:17408468
- Mdm2 (MDM2 proto-oncogene): ISO PMID:21085184
